A KEGG organism pathway
Organism: Lysobacter helvus (Prokaryotes > Bacteria > other Gammaproteobacteria > Lysobacter)
Derived from the reference map by orthology, which does not show that the pathway is active here.

## Reactions
* Propenoyl-CoA <=> 3-Hydroxypropionyl-CoA. 3-Hydroxypropionyl-CoA <=> Propenoyl-CoA + H2O (R03045, EC 4.2.1.17). Catalysed by 3-hydroxyacyl-CoA dehydrogenase / enoyl-CoA hydratase / 3-hydroxybutyryl-CoA epimerase: fadB_1 (LYSHEL_02240).
* Oxaloacetate + Propanoyl-CoA <=> 2-Methylcitrate. 2-Methylcitrate + CoA <=> Propanoyl-CoA + Oxaloacetate + H2O (R00931, EC 2.3.3.5). Catalysed by 2-methylcitrate synthase: prpC (LYSHEL_04630).
* 2-Methylcitrate => (Z)-But-2-ene-1,2,3-tricarboxylate. 2-Methylcitrate <=> (Z)-But-2-ene-1,2,3-tricarboxylate + H2O (R04424, EC 4.2.1.79). Catalysed by 2-methylcitrate dehydratase: prpD (LYSHEL_04570).
* (2S,3R)-3-Hydroxybutane-1,2,3-tricarboxylate <=> Succinate. (2S,3R)-3-Hydroxybutane-1,2,3-tricarboxylate <=> Pyruvate + Succinate (R00409, EC 4.1.3.30). Catalysed by methylisocitrate lyase: prpB (LYSHEL_04650).
* Propanoyl-CoA <=> Propionyladenylate. Propionyladenylate + CoA <=> AMP + Propanoyl-CoA (R00926, EC 6.2.1.1). Catalysed by acetyl-CoA synthetase: acsA (LYSHEL_11880).
* Propionyladenylate <=> Propanoate. ATP + Propanoate <=> Diphosphate + Propionyladenylate (R01354, EC 6.2.1.1). Catalysed by acetyl-CoA synthetase: acsA.
* Thiamin diphosphate + 2-Oxobutanoate => 2-(alpha-Hydroxypropyl)thiamine diphosphate. 2-Oxobutanoate + Thiamin diphosphate <=> 2-(alpha-Hydroxypropyl)thiamine diphosphate + CO2 (R10996, EC 1.2.4.4). Catalysed by 2-oxoisovalerate dehydrogenase E1 component subunit alpha: pdhA (LYSHEL_09310); 2-oxoisovalerate dehydrogenase E1 component subunit beta: pdhB_1 (LYSHEL_09320); 2-oxoisovalerate dehydrogenase E1 component: LYSHEL_24720.
* 2-(alpha-Hydroxypropyl)thiamine diphosphate + Enzyme N6-(lipoyl)lysine <=> Enzyme N6-(S-propyldihydrolipoyl)lysine + Thiamin diphosphate (R10997, EC 1.2.4.4). Catalysed by 2-oxoisovalerate dehydrogenase E1 component subunit alpha: pdhA; 2-oxoisovalerate dehydrogenase E1 component subunit beta: pdhB_1; 2-oxoisovalerate dehydrogenase E1 component: LYSHEL_24720.
* Enzyme N6-(S-propyldihydrolipoyl)lysine => Enzyme N6-(dihydrolipoyl)lysine + Propanoyl-CoA. Propanoyl-CoA + Enzyme N6-(dihydrolipoyl)lysine <=> CoA + Enzyme N6-(S-propyldihydrolipoyl)lysine (R10998, EC 2.3.1.168). Catalysed by 2-oxoisovalerate dehydrogenase E2 component (dihydrolipoyl transacylase): pdhB_2 (LYSHEL_09330).
* Enzyme N6-(dihydrolipoyl)lysine => Enzyme N6-(lipoyl)lysine. Enzyme N6-(dihydrolipoyl)lysine + NAD+ <=> Enzyme N6-(lipoyl)lysine + NADH + H+ (R07618, EC 1.8.1.4). Catalysed by dihydrolipoyl dehydrogenase: ldp (LYSHEL_30420), lpdA (LYSHEL_15800).
* Propenoyl-CoA => Propanoyl-CoA. Propanoyl-CoA + NADP+ <=> Propenoyl-CoA + NADPH + H+ (R00919, EC 1.3.1.-). Catalysed by acrylyl-CoA reductase (NADPH): LYSHEL_30450.
* Acetyl-CoA => Malonyl-CoA. ATP + Acetyl-CoA + HCO3- <=> ADP + Orthophosphate + Malonyl-CoA (R00742, EC 6.4.1.2). Catalysed by acetyl-CoA carboxylase, biotin carboxylase subunit: accC_2 (LYSHEL_16480); acetyl-CoA carboxylase carboxyl transferase subunit alpha: accA (LYSHEL_21160); acetyl-CoA carboxylase carboxyl transferase subunit beta: accD_2 (LYSHEL_24250); acetyl-CoA carboxylase biotin carboxyl carrier protein: bccP (LYSHEL_16490).
* Succinate <=> Succinyl-CoA. ATP + Succinate + CoA <=> ADP + Orthophosphate + Succinyl-CoA (R00405, EC 6.2.1.5). Catalysed by succinyl-CoA synthetase alpha subunit: sucD (LYSHEL_07600); succinyl-CoA synthetase beta subunit: sucC (LYSHEL_07610).

## Compounds on the reference map, across all species
Acetyl-CoA; Succinate; Thiamin diphosphate; Malonyl-CoA; Succinyl-CoA; beta-Alanine; Propanoyl-CoA; 2-Oxobutanoate; Glycerone phosphate; Propanoate; (S)-Lactate; 3-Oxopropanoate; (S)-Lactaldehyde; Propanal; Acrylic acid; Methylglyoxal; Propane-1,2-diol; (S)-Methylmalonyl-CoA; Propynoate; Lactoyl-CoA; Propenoyl-CoA; 3-Hydroxypropanoate; (R)-Methylmalonyl-CoA; Methylmalonate; 2-Methylcitrate; beta-Alanyl-CoA; Propanoyl phosphate; (Z)-But-2-ene-1,2,3-tricarboxylate; (2S,3R)-3-Hydroxybutane-1,2,3-tricarboxylate; Hydroxyacetone; 3-Hydroxypropionyl-CoA; Propane-1-ol; Propionyladenylate; 2-Hydroxybutanoic acid; 3-Oxopropionyl-CoA; (S)-Methylmalonate semialdehyde; Enzyme N6-(lipoyl)lysine; Enzyme N6-(dihydrolipoyl)lysine; 2-(alpha-Hydroxypropyl)thiamine diphosphate; Enzyme N6-(S-propyldihydrolipoyl)lysine; 2-Methyl-trans-aconitate

Name of this pathway: Propanoate metabolism - Lysobacter helvus
KEGG pathway lhx00640
Class: Metabolism > Carbohydrate metabolism

## Modules complete in this genome
* Methylcitrate cycle (M00982)

## Related pathways
* Glycolysis / Gluconeogenesis; Citrate cycle (TCA cycle); Glycine, serine and threonine metabolism; Cysteine and methionine metabolism; Valine, leucine and isoleucine degradation; beta-Alanine metabolism; Pyruvate metabolism; Pantothenate and CoA biosynthesis
